A KEGG organism pathway
Organism: Microbacterium testaceum (Prokaryotes > Bacteria > Actinomycetota > Microbacterium)
Projected from a reference pathway through KEGG orthologs, so not all of it need apply to this organism.

## Reactions
L-Alanine <=> D-Alanine (R00401, EC 5.1.1.1). Catalysed by alanine racemase: alr (MTES_0826), MTES_3464, MTES_3465.
D-Alanine => D-Alanyl-D-alanine. ATP + 2 D-Alanine <=> ADP + Orthophosphate + D-Alanyl-D-alanine (R01150, EC 6.3.2.4). Catalysed by D-alanine-D-alanine ligase: ddl (MTES_3235).
D-Glutamine => D-Glutamate. D-Glutamine + H2O <=> D-Glutamate + Ammonia (R01579, EC 3.5.1.2). Catalysed by glutaminase: MTES_3410; phosphoribosylformylglycinamidine synthase subunit PurQ / glutaminase: purQ (MTES_1228).
D-Glutamate => UDP-N-acetylmuramoyl-L-alanyl-D-glutamate. ATP + UDP-N-acetylmuramoyl-L-alanine + D-Glutamate <=> ADP + Orthophosphate + UDP-N-acetylmuramoyl-L-alanyl-D-glutamate (R02783, EC 6.3.2.9). Catalysed by UDP-N-acetylmuramoylalanine--D-glutamate ligase: murD (MTES_0105).
L-Glutamate <=> D-Glutamate (R00260, EC 5.1.1.3). Catalysed by glutamate racemase: murI (MTES_3157).
LL-2,6-Diaminoheptanedioate <=> meso-2,6-Diaminoheptanedioate (R02735, EC 5.1.1.7). Catalysed by diaminopimelate epimerase: dapF (MTES_0299).
meso-2,6-Diaminoheptanedioate => L-Lysine. meso-2,6-Diaminoheptanedioate <=> L-Lysine + CO2 (R00451, EC 4.1.1.20). Catalysed by diaminopimelate decarboxylase: lysA (MTES_0430).

The pathway described above: D-Amino acid metabolism - Microbacterium testaceum
KEGG pathway mts00470
Class: Metabolism > Metabolism of other amino acids
